Organism: Allobosea caraganae. Proteins placed by automatic annotation (unreviewed entries).

Sub-pathway: 3-deoxy-D-manno-octulosonate from D-ribulose 5-phosphate
Step 2 of 3: 3-deoxy-8-phosphooctulonate synthase (EC 2.5.1.55). Genes: kdsA (DWE98_14455, A0A370L5G3)
  D-arabinose 5-phosphate + phosphoenolpyruvate + H2O = 3-deoxy-alpha-D-manno-2-octulosonate-8-phosphate + phosphate [RHEA:14053]

Pathway: 3-deoxy-D-manno-octulosonate biosynthesis (carbohydrate biosynthesis) in Allobosea caraganae.
